Dimethylallyl diphosphate biosynthesis in Cohnella candida

Class: Isoprenoid biosynthesis. Proteins placed by automatic annotation (unreviewed entries).

Sub-pathway: dimethylallyl diphosphate from (2E)-4-hydroxy-3-methylbutenyl diphosphate
Step 1 of 1: 4-hydroxy-3-methylbut-2-enyl diphosphate reductase (EC 1.17.7.4). Genes: ispH (EAV92_13835, A0A3G3JZA1)
  isopentenyl diphosphate + 2 oxidized [2Fe-2S]-[ferredoxin] + H2O = (2E)-4-hydroxy-3-methylbut-2-enyl diphosphate + 2 reduced [2Fe-2S]-[ferredoxin] + 2 H(+) [RHEA:24488]
  dimethylallyl diphosphate + 2 oxidized [2Fe-2S]-[ferredoxin] + H2O = (2E)-4-hydroxy-3-methylbut-2-enyl diphosphate + 2 reduced [2Fe-2S]-[ferredoxin] + 2 H(+) [RHEA:24825]
